Ethylene biosynthesis via 2-oxoglutarate in Pseudomonas guineae

Class: Alkene biosynthesis. Proteins placed by automatic annotation (unreviewed entries).

Member: 2-oxoglutarate/L-arginine monooxygenase/decarboxylase (succinate-forming) (EC 1.14.20.7); 2-oxoglutarate dioxygenase (ethylene-forming) (EC 1.13.12.19). Genes: SAMN05216206_3120 (A0A1I3M0V6)
  L-arginine + 2-oxoglutarate + O2 = guanidine + L-glutamate 5-semialdehyde + succinate + CO2 [RHEA:31535]
  2-oxoglutarate + O2 + 2 H(+) = ethene + 3 CO2 + H2O [RHEA:31523]
